DTDP-L-rhamnose biosynthesis in Candidatus Nitrosopumilus sediminis

Class: Carbohydrate biosynthesis. Proteins placed by automatic annotation (unreviewed entries).

Member: dTDP-4-dehydrorhamnose 3,5-epimerase (EC 5.1.3.13). Genes: NSED_08585 (K0BDH7), NSED_10015 (K0BEC0)
  dTDP-4-dehydro-6-deoxy-alpha-D-glucose = dTDP-4-dehydro-beta-L-rhamnose [RHEA:16969]
